A KEGG organism pathway
Organism: Thiothrix winogradskyi (Prokaryotes > Bacteria > other Gammaproteobacteria > Thiothrix)
The steps and any description are KEGG's general ones. This genome's genes are matched to them by orthology.

## Genes
  rnc (L2Y54_18640): ribonuclease III [K03685; EC 3.1.26.3]
  orn (L2Y54_06115): oligoribonuclease [K13288; EC 3.1.-.-]

Name of this pathway: Ribosome biogenesis in eukaryotes - Thiothrix winogradskyi
KEGG pathway twn03008
Class: Genetic Information Processing > Translation

Ribosomes are the cellular factories responsible for making proteins. In eukaryotes, ribosome biogenesis involves the production and correct assembly of four rRNAs and about 80 ribosomal proteins. It requires hundreds of factors not present in the mature particle. In the absence of these proteins, ribosome biogenesis is stalled and cell growth is terminated even under optimal growth conditions. The primary pre-rRNA transcript is assembled into the 90S pre-ribosome, which contains both 40S and 60S assembly factors. Within this complex, the pre-rRNA is cleaved. pre-60S ribosomes are subjected to several sequential processing steps in the nucleoplasm involving numerous assembly intermediates before it is exported to the cytoplasm and matured into the 60S ribosomal subunit. The pre-40S ribosome is matured to the small ribosomal subunit in the cytoplasm by cleavage.
